Tetrahydrofolate interconversion in Nocardia colli

Class: One-carbon metabolism. Proteins placed by automatic annotation (unreviewed entries).

Member: glycine hydroxymethyltransferase (EC 2.1.2.1). Genes: glyA (F3087_13390, A0A5N0EJ05), glyA (F3087_08685, A0A5N0EL98)
  (6R)-5,10-methylene-5,6,7,8-tetrahydrofolate + glycine + H2O = (6S)-5,6,7,8-tetrahydrofolate + L-serine [RHEA:15481]
Member: methylenetetrahydrofolate reductase (NADH) (EC 1.5.1.54); methylenetetrahydrofolate reductase [NAD(P)H] (EC 1.5.1.20). Genes: F3087_43600 (A0A5N0DRH2), F3087_35685 (A0A5N0E400)
  (6S)-5-methyl-5,6,7,8-tetrahydrofolate + NAD(+) = (6R)-5,10-methylene-5,6,7,8-tetrahydrofolate + NADH + H(+) [RHEA:19821]
Member: methenyltetrahydrofolate cyclohydrolase (EC 3.5.4.9); methylenetetrahydrofolate dehydrogenase (NADP(+)) (EC 1.5.1.5). Genes: folD (F3087_25170, A0A5N0E917)
  (6R)-5,10-methenyltetrahydrofolate + H2O = (6R)-10-formyltetrahydrofolate + H(+) [RHEA:23700]
  (6R)-5,10-methylene-5,6,7,8-tetrahydrofolate + NADP(+) = (6R)-5,10-methenyltetrahydrofolate + NADPH [RHEA:22812]
